A KEGG organism pathway
Organism: Gavia stellata (red-throated loon) (Eukaryotes > Animals > Birds > other Neoaves)
Projected from a reference pathway through KEGG orthologs, so not all of it need apply to this organism.
Only part of this genome's gene assignments is listed here.

[Reaction sequence 1]
1) D-Fructose 6-phosphate => D-Glucosamine 6-phosphate. L-Glutamine + D-Fructose 6-phosphate <=> L-Glutamate + D-Glucosamine 6-phosphate (R00768, EC 2.6.1.16). Catalysed by glutamine---fructose-6-phosphate transaminase (isomerizing): GFPT2 (104250872), GFPT1 (104258267).
2) D-Glucosamine 6-phosphate => N-Acetyl-D-glucosamine 6-phosphate. Acetyl-CoA + D-Glucosamine 6-phosphate <=> CoA + N-Acetyl-D-glucosamine 6-phosphate (R02058, EC 2.3.1.4). Catalysed by glucosamine-phosphate N-acetyltransferase: GNPNAT1 (104252068).
3) N-Acetyl-D-glucosamine 6-phosphate <=> N-Acetyl-alpha-D-glucosamine 1-phosphate (R08193, EC 5.4.2.3). Catalysed by phosphoacetylglucosamine mutase: PGM3 (104251207).
4) N-Acetyl-alpha-D-glucosamine 1-phosphate => UDP-N-acetyl-alpha-D-glucosamine. UTP + N-Acetyl-alpha-D-glucosamine 1-phosphate <=> Diphosphate + UDP-N-acetyl-alpha-D-glucosamine (R00416, EC 2.7.7.23). Catalysed by UDP-N-acetylglucosamine/UDP-N-acetylgalactosamine diphosphorylase: UAP1L1 (104251808), UAP1 (104258745).

[Reaction sequence 2]
1) alpha-D-Glucose => alpha-D-Glucose 6-phosphate. ATP + alpha-D-Glucose <=> ADP + alpha-D-Glucose 6-phosphate (R01786, EC 2.7.1.1). Catalysed by hexokinase: HK1 (104255278), 104259983, HKDC1 (104260732).
2) alpha-D-Glucose 6-phosphate <=> D-Glucose 1-phosphate. D-Glucose 1-phosphate <=> alpha-D-Glucose 6-phosphate (R00959, EC 5.4.2.2). Catalysed by phosphoglucomutase: PGM1 (104256316).
3) D-Glucose 1-phosphate <=> UDP-glucose. UTP + D-Glucose 1-phosphate <=> Diphosphate + UDP-glucose (R00289, EC 2.7.7.9). Catalysed by UTP--glucose-1-phosphate uridylyltransferase: UGP2 (104251585).

[Reaction sequence 3]
1) D-Mannose => D-Mannose 6-phosphate. ATP + D-Mannose <=> ADP + D-Mannose 6-phosphate (R01326, EC 2.7.1.1). Catalysed by hexokinase: HK1, 104259983, HKDC1.
2) D-Mannose 6-phosphate <=> D-Mannose 1-phosphate (R01818, EC 5.4.2.8). Catalysed by phosphomannomutase: PMM2 (104262846).
3) D-Mannose 1-phosphate <=> GDP-mannose. GTP + D-Mannose 1-phosphate <=> Diphosphate + GDP-mannose (R00885, EC 2.7.7.13). Catalysed by mannose-1-phosphate guanylyltransferase: GMPPA (104260730).

[Reaction sequence 4 (genes listed for only part of it)]
1) UDP-glucose => UDP-glucuronate. UDP-glucose + H2O + 2 NAD+ <=> UDP-glucuronate + 2 NADH + 2 H+ (R00286, EC 1.1.1.22). Catalysed by UDPglucose 6-dehydrogenase: UGDH (104250891).
2) UDP-glucuronate => UDP-D-xylose. UDP-glucuronate <=> UDP-D-xylose + CO2 (R01384, EC 4.1.1.35). Catalysed by UDP-glucuronate decarboxylase: UXS1 (104251273).
3) UDP-D-xylose <=> UDP-L-arabinose. Reaction R01473.

[Further reactions]
N-Acetyl-alpha-D-galactosamine 1-phosphate <=> UDP-N-acetyl-D-galactosamine. UTP + N-Acetyl-alpha-D-galactosamine 1-phosphate <=> Diphosphate + UDP-N-acetyl-D-galactosamine (R10183, EC 2.7.7.83). Catalysed by UDP-N-acetylglucosamine/UDP-N-acetylgalactosamine diphosphorylase: UAP1L1, UAP1.
UDP-glucose <=> UDP-alpha-D-galactose (R00291, EC 5.1.3.2). Catalysed by UDP-glucose 4-epimerase: GALE (104264058).
L-Fucose 1-phosphate <=> GDP-L-fucose. GTP + L-Fucose 1-phosphate <=> Diphosphate + GDP-L-fucose (R01951, EC 2.7.7.30). Catalysed by fucose-1-phosphate guanylyltransferase: FPGT (104255764).
D-Glucosamine 6-phosphate => D-Fructose 6-phosphate. D-Glucosamine 6-phosphate + H2O <=> D-Fructose 6-phosphate + Ammonia (R00765, EC 3.5.99.6). Catalysed by glucosamine-6-phosphate deaminase: GNPDA1 (104252577), GNPDA2 (104259366).
Chitin => N-Acetyl-D-glucosamine. Chitin + H2O <=> N-Acetyl-D-glucosamine + Chitin (R01206, EC 3.2.1.14). Catalysed by chitinase: CHIA (104256934).
N-Acetyl-D-mannosamine => N-Acetyl-D-mannosamine 6-phosphate. ATP + N-Acetyl-D-mannosamine <=> ADP + N-Acetyl-D-mannosamine 6-phosphate (R02705, EC 2.7.1.60). Catalysed by bifunctional UDP-N-acetylglucosamine 2-epimerase / N-acetylmannosamine kinase: GNE (104264212).
N-Acetyl-D-glucosamine 6-phosphate => D-Glucosamine 6-phosphate. N-Acetyl-D-glucosamine 6-phosphate + H2O <=> D-Glucosamine 6-phosphate + Acetate (R02059, EC 3.5.1.25). Catalysed by N-acetylglucosamine-6-phosphate deacetylase: AMDHD2 (104264317).
D-Glucosamine => D-Glucosamine 6-phosphate. ATP + D-Glucosamine <=> ADP + D-Glucosamine 6-phosphate (R01961, EC 2.7.1.1). Catalysed by hexokinase: HK1, 104259983, HKDC1.
Chitin => Chitobiose. Chitin + H2O <=> Chitobiose + Chitin (R02334, EC 3.2.1.14). Catalysed by chitinase: CHIA.
Chitobiose => N-Acetyl-D-glucosamine. Chitobiose + H2O <=> 2 N-Acetyl-D-glucosamine (R00022, EC 3.2.1.52). Catalysed by hexosaminidase: HEXB (104250405), HEXA (104262368).
alpha-D-Glucose 6-phosphate <=> beta-D-Fructose 6-phosphate (R02740, EC 5.3.1.9). Catalysed by glucose-6-phosphate isomerase: GPI (104250903).
alpha-D-Glucose 6-phosphate <=> D-Fructose 6-phosphate (R13199, EC 5.3.1.9). Catalysed by glucose-6-phosphate isomerase: GPI.
D-Fructose => D-Fructose 6-phosphate. ATP + D-Fructose <=> ADP + D-Fructose 6-phosphate (R00760, EC 2.7.1.1). Catalysed by hexokinase: HK1, 104259983, HKDC1.
N-Acetyl-D-galactosamine => N-Acetyl-alpha-D-galactosamine 1-phosphate. N-Acetyl-D-galactosamine + ATP <=> N-Acetyl-alpha-D-galactosamine 1-phosphate + ADP (R08967, EC 2.7.1.157). Catalysed by N-acetylgalactosamine kinase: GALK2 (104257627).

Name of this pathway: Amino sugar and nucleotide sugar metabolism - Gavia stellata (red-throated loon)
KEGG pathway gste00520
Class: Metabolism > Glycan biosynthesis and metabolism

[Modules complete in this genome]
UDP-Glc biosynthesis, Glc => UDP-Glc (M00549)
UDP-GlcNAc biosynthesis, eukaryotes, Fru-6P => UDP-GlcNAc (M00892)
GDP-Man biosynthesis, Man => GDP-Man (M01015)
